A KEGG organism pathway
Organism: Amphiprion ocellaris (clown anemonefish) (Eukaryotes > Animals > Fishes > other Teleostei)
Derived from the reference map by orthology, which does not show that the pathway is active here.

## Interactions and regulation (reference wiring, genes placed by orthology)
* Key: -> activation, -| inhibition, => induced expression, =| repressed expression, --- binding, -+- dissociation, ..> indirect effect, -/- lost interaction, ... state change.
* elf1 group (elf1, elf2a, elf2b, 111588084 [ELF1_2_4]) => casp7
* prdx4 -| xiap
* xiap -| casp7; traf4a
* casp7 -| btf3 group (btf3, btf3l4, 111566709 [EGD1], 111585886 [EGD1]); lmnb1/lmnb2; eif5; parp1
* traf4a -> map3k5/si:ch211-1i11.3
* map3k5/si:ch211-1i11.3 -> mapk9 group (mapk9, mapk10, mapk8a, mapk8b) (indirect effect)
* mapk9 group -> jun/111587627 [JUN] (phosphorylation)
* jun/111587627 [JUN] => dusp10
* dusp10 -| mapk9 group
* eif2ak3 -> atf4a/111579423 [ATF4]
* atf4a/111579423 [ATF4] -| xiap (repression)
* htra2 -| xiap
* casp10 group (casp10, casp8, 111588089 [CASP8], 111588107 [CASP8]) -> casp7
* egfra/111586710 [EGFR] -> kras/zgc:55558
* kras/zgc:55558 -> braf
* braf -> mapk3/mapk1
* the complex of stk3 + sav1 + lats2/lats1 -| xiap (repression)
* atm -> tp63
* atr -> tp63
* traf6 -> the complex of tab2 + map3k7/111586302 [MAP3K7]
* map3k7/111586302 [MAP3K7] -> map2k7 (phosphorylation)
* map2k7 -> mapk9 group (phosphorylation)

## Genes
* btf3 (111565436): nascent polypeptide-associated complex subunit beta [K01527]
* 111566709: nascent polypeptide-associated complex subunit beta [K01527]
* btf3l4 (111581927): nascent polypeptide-associated complex subunit beta [K01527]
* 111585886: nascent polypeptide-associated complex subunit beta [K01527]
* apaf1 (111578144): apoptotic protease-activating factor 1 isoform X1 [K02084]
* boka (111575984): Bcl-2-related ovarian killer protein [K02561]
* bokb (111578806): Bcl-2-related ovarian killer protein [K02561]
* traf6 (111571002): TNF receptor-associated factor 6 [K03175; EC 2.3.2.27]
* eif5 (111570876): translation initiation factor 5 [K03262]
* prdx4 (111573809): peroxiredoxin-4 [K03386; EC 1.11.1.24]
* egfra (111573600): epidermal growth factor receptor isoform X1 [K04361; EC 2.7.10.1]
* 111586710: melanoma receptor tyrosine-protein kinase-like [K04361; EC 2.7.10.1]
* braf (111573494): serine/threonine-protein kinase B-raf isoform X2 [K04365; EC 2.7.11.1]
* mapk3 (111565366): mitogen-activated protein kinase 3 [K04371; EC 2.7.11.24]
* mapk1 (111578326): mitogen-activated protein kinase 1 [K04371; EC 2.7.11.24]
* 111579423: cyclic AMP-dependent transcription factor ATF-4-like [K04374]
* atf4a (111579879): cyclic AMP-dependent transcription factor ATF-4-like [K04374]
* casp7 (111567292): caspase-7 [K04397; EC 3.4.22.60]
* casp10 (111586360): caspase-8 [K04398; EC 3.4.22.61]
* 111588089: caspase-8-like [K04398; EC 3.4.22.61]
* casp8 (111588095): caspase-8 [K04398; EC 3.4.22.61]
* 111588107: caspase-8-like [K04398; EC 3.4.22.61]
* tab2 (111578164): TGF-beta-activated kinase 1 and MAP3K7-binding protein 2 isoform X1 [K04404]
* stk3 (111582357): serine/threonine-protein kinase 3 [K04412]
* si:ch211-1i11.3 (111572346): mitogen-activated protein kinase kinase kinase 5-like isoform X1 [K04426; EC 2.7.11.25]
* map3k5 (111589020): mitogen-activated protein kinase kinase kinase 5 [K04426; EC 2.7.11.25]
* map3k7 (111566069): mitogen-activated protein kinase kinase kinase 7 isoform X1 [K04427; EC 2.7.11.25]
* 111586302: mitogen-activated protein kinase kinase kinase 7-like isoform X1 [K04427; EC 2.7.11.25]
* map2k7 (111564211): dual specificity mitogen-activated protein kinase kinase 7 isoform X1 [K04431; EC 2.7.12.2]
* mapk9 (111569535): mitogen-activated protein kinase 9 isoform X1 [K04440; EC 2.7.11.24]
* mapk10 (111575648): mitogen-activated protein kinase 10 isoform X1 [K04440; EC 2.7.11.24]
* mapk8a (111577431): mitogen-activated protein kinase 8 isoform X1 [K04440; EC 2.7.11.24]
* mapk8b (111582355): mitogen-activated protein kinase 8 isoform X1 [K04440; EC 2.7.11.24]
* jun (111577530): transcription factor AP-1 isoform X1 [K04448]
* 111587627: transcription factor Jun [K04448]
* xiap (111583181): E3 ubiquitin-protein ligase XIAP [K04725; EC 2.3.2.27]
* aifm1 (111584770): apoptosis-inducing factor 1, mitochondrial isoform X1 [K04727; EC 1.-.-.-]
* atm (111588942): serine-protein kinase ATM [K04728; EC 2.7.11.1]
* tspo (111563219): translocator protein [K05770]
* mfn2 (111588283): mitofusin-2 [K06030; EC 3.6.5.-]
* atr (111563434): serine/threonine-protein kinase ATR [K06640; EC 2.7.11.1]
* lmnb1 (111570355): lamin-B1 [K07611]
* lmnb2 (111576811): lamin-B2 [K07611]
* kras (111563125): GTPase KRas isoform X1 [K07827]
* zgc:55558 (111565328): GTPase KRas [K07827]
* 111568930: mitochondrial Rho GTPase 1 [K07870; EC 3.6.5.-]
* rhot1b (111574070): mitochondrial Rho GTPase 1 [K07870; EC 3.6.5.-]
* htra2 (111578923): serine protease HTRA2, mitochondrial [K08669; EC 3.4.21.108]
* 111577830: cytochrome c-b [K08738]
* 111579709: cytochrome c-a [K08738]
* 111585047: cytochrome c [K08738]
* lats2 (111567530): serine/threonine-protein kinase LATS2 isoform X1 [K08791; EC 2.7.11.1]
* lats1 (111588991): serine/threonine-protein kinase LATS1 isoform X1 [K08791; EC 2.7.11.1]
* eif2ak3 (111569316): eukaryotic translation initiation factor 2-alpha kinase 3 [K08860; EC 2.7.11.1]
* elf1 (111570107): ETS-related transcription factor Elf-1 isoform X1 [K09428]
* elf2a (111572378): ETS-related transcription factor Elf-2a isoform X1 [K09428]
* elf2b (111585147): ETS-related transcription factor Elf-2b isoform X1 [K09428]
* 111588084: ETS-related transcription factor Elf-1-like isoform X1 [K09428]
* traf4a (111580070): TNF receptor-associated factor 4 [K09848]
* tp63 (111582637): tumor protein 63 isoform X4 [K10149]
* birc6 (111586796): baculoviral IAP repeat-containing protein 6 isoform X1 [K10586; EC 2.3.2.23]
* sav1 (111584585): scaffold protein salvador [K16686]
* 111566670: dynamin-1-like protein isoform X1 [K17065; EC 3.6.5.5]
* dnm1l (111567063): dynamin-1-like protein isoform X1 [K17065; EC 3.6.5.5]
* si:dkey-32e23.4 (111578651): dynamin-1-like protein isoform X1 [K17065; EC 3.6.5.5]
* dusp10 (111564646): dual specificity protein phosphatase 10 [K20216; EC 3.1.3.16, 3.1.3.48]
* parp1 (111584657): poly [ADP-ribose] polymerase 1 [K24070; EC 2.4.2.30]

This pathway is Apoptosis - fly - Amphiprion ocellaris (clown anemonefish).
KEGG pathway aoce04214
Class: Cellular Processes > Cell growth and death
